(S)-lactate fermentation to propanoate, acetate and hydrogen in Chlorella ohadii
Subsystem of Chlorella Ohadii GEM (fayazsoleymani/c_ohadii_GEM), a genome-scale metabolic model of Chlorella ohadii. It holds 6 reactions and 10 genes.

reaction | equation | compartment | EC | gene rule | PMID
pyruvate carboxylase | ATP + hydrogencarbonate + pyruvate → ADP + oxaloacetate + H+ + phosphate | mitochondrion | 6.4.1.1 | KAI7839092.1 or KAI7839093.1 | -
malate dehydrogenase;malate dehydrogenase (NAD-linked);malate dehydrogenase (NAD)_cytoplasm | (S)-malate + NAD+ → NADH + H+ + oxaloacetate | cytoplasm | 1.1.1.37 | KAI7836927.1 or (KAI7836254.1 and KAI7845353.1) or KAI7845195.1 | -
pyruvate formate lyase;pyruvate formate-lyase | CoA + pyruvate → acetyl-CoA + formate | cytoplasm | 2.3.1.54 | KAI7843502.1 | -
fumarase;fumarase B;fumarate hydratase;fumarase C;fumarase A | H2O + fumarate → (S)-malate | mitochondrion | 4.2.1.2 | KAI7836418.1 | -
methylmalonyl-CoA epimerase;DL-methylmalonyl-CoA racemase;methylmalonyl CoA epimerase | L-methylmalonyl-CoA → (S)-methylmalonyl-CoA | mitochondrion | 5.1.99.1 | KAI7838542.1 | - Closed in the default model.
methylmalonyl-CoA mutase | L-methylmalonyl-CoA → succinyl-CoA | mitochondrion | 5.4.99.2 | KAI7837599.1 | - Closed in the default model.

Genes: KAI7839092.1, KAI7839093.1, KAI7836927.1, KAI7836254.1, KAI7845353.1, KAI7845195.1, KAI7843502.1, KAI7836418.1, KAI7838542.1, KAI7837599.1